Protein modification > phosphorylation > protein serine/threonine phosphatase superfamily > PPP Fe-Zn-dependent phosphatase families > PP1-class phosphatase
Trifolium pratense, MapMan bin assignment (PLAZA 5.0)

Identifier: 18.4.25.1.1
Parent bin: Protein modification > phosphorylation > protein serine/threonine phosphatase superfamily > PPP Fe-Zn-dependent phosphatase families

Genes assigned to this bin (8):
TPR.G12970, TPR.G1628, TPR.G25180, TPR.G25844, TPR.G26561, TPR.G30719, TPR.G32294, TPR.G6925
